Organism: Lachnobacterium bovis DSM 14045. Proteins placed by automatic annotation (unreviewed entries).

Member: glycine hydroxymethyltransferase (EC 2.1.2.1). Genes: glyA (SAMN02910414_02179, A0A1H3M192)
  (6R)-5,10-methylene-5,6,7,8-tetrahydrofolate + glycine + H2O = (6S)-5,6,7,8-tetrahydrofolate + L-serine [RHEA:15481]
Member: formate--tetrahydrofolate ligase (EC 6.3.4.3). Genes: fhs (SAMN02910414_00193, A0A1H3FAW7)
  (6S)-5,6,7,8-tetrahydrofolate + formate + ATP = (6R)-10-formyltetrahydrofolate + ADP + phosphate [RHEA:20221]
Member: methylenetetrahydrofolate dehydrogenase (NADP(+)) (EC 1.5.1.5); methenyltetrahydrofolate cyclohydrolase (EC 3.5.4.9). Genes: folD (SAMN02910414_00192, A0A1H3F8F6)
  (6R)-5,10-methylene-5,6,7,8-tetrahydrofolate + NADP(+) = (6R)-5,10-methenyltetrahydrofolate + NADPH [RHEA:22812]
  (6R)-5,10-methenyltetrahydrofolate + H2O = (6R)-10-formyltetrahydrofolate + H(+) [RHEA:23700]
Other members. Genes: SAMN02910414_00546 (A0A1H3GE67)

Pathway: tetrahydrofolate interconversion (one-carbon metabolism) in Lachnobacterium bovis DSM 14045.
